MapMan bin: Enzyme classification > EC_3 hydrolases > EC_3.6 hydrolase acting on acid anhydride
Species: Marchantia polymorpha
Database: MapMan bin assignment (MapMan store resource 538)
Identifier: 50.3.6
Parent bin: Enzyme classification > EC_3 hydrolases

Genes assigned to this bin (11):
mapoly0002s0232, mapoly0005s0253, mapoly0006s0087, mapoly0013s0202, mapoly0019s0154, mapoly0026s0018, mapoly0043s0121, mapoly0066s0117, mapoly0103s0044, mapoly0107s0014, mapoly0153s0032
